N-acetylmuramate degradation in Nostoc cycadae WK-1

Class: Amino-sugar metabolism. Proteins placed by automatic annotation (unreviewed entries).

Member: N-acetylmuramic acid 6-phosphate etherase (EC 4.2.1.126). Genes: murQ (NCWK1_4321, A0A2H6LMW3)
  N-acetyl-D-muramate 6-phosphate + H2O = N-acetyl-D-glucosamine 6-phosphate + (R)-lactate [RHEA:26410]
